MapMan bin: Lipid metabolism > fatty acid biosynthesis > fatty acid desaturation > delta-7/delta-9 fatty acid desaturase (FAD5/ADS)
Species: Anthoceros agrestis
Database: MapMan bin assignment (PLAZA 5.0)
Identifier: 5.1.7.5
Parent bin: Lipid metabolism > fatty acid biosynthesis > fatty acid desaturation

Genes assigned to this bin (1):
- AagrBONN_evm.TU.Sc2ySwM_344.2774
